Tricarboxylic acid cycle in Oceanospirillum linum

Class: Carbohydrate metabolism. Proteins placed by automatic annotation (unreviewed entries).

Sub-pathway: succinate from succinyl-CoA (ligase route)
Step 1 of 1: succinate--CoA ligase (ADP-forming) (EC 6.2.1.5); succinate--CoA ligase (GDP-forming) (EC 6.2.1.4). Genes: sucD (BTA35_0202190, A0A1T1HEQ5), sucC (BTA35_0202195, A0A1T1HES2)
  succinate + ATP + CoA = succinyl-CoA + ADP + phosphate [RHEA:17661]
  GTP + succinate + CoA = succinyl-CoA + GDP + phosphate [RHEA:22120]

Sub-pathway: fumarate from succinate (eukaryal route)
Step 1 of 1: succinate dehydrogenase (EC 1.3.5.1). Genes: BTA35_0202220 (A0A1T1HET4)
  a quinone + succinate = fumarate + a quinol [RHEA:40523]

Sub-pathway: (S)-malate from fumarate
Step 1 of 1: fumarate hydratase (EC 4.2.1.2). Genes: aspA (BTA35_0200385, A0A1T1HDW8)
  (S)-malate = fumarate + H2O [RHEA:12460]

Sub-pathway: oxaloacetate from (S)-malate (quinone route)
Step 1 of 1: malate dehydrogenase (quinone) (EC 1.1.5.4). Genes: mqo (BTA35_0201315, A0A1T1HEG6)
  (S)-malate + a quinone = a quinol + oxaloacetate [RHEA:46012]

Sub-pathway: isocitrate from oxaloacetate
Step 1 of 2: citrate synthase (unknown stereospecificity) (EC 2.3.3.16); citrate (Si)-synthase (EC 2.3.3.1). Genes: BTA35_0202235 (A0A1T1HF75)
  oxaloacetate + acetyl-CoA + H2O = citrate + CoA + H(+) [RHEA:16845]
Step 1 of 2: citrate synthase (unknown stereospecificity) (EC 2.3.3.16); citrate (Si)-synthase (EC 2.3.3.1); 2-methylcitrate synthase (EC 2.3.3.5). Genes: BTA35_0214260 (A0A1T1H9C1)
  oxaloacetate + acetyl-CoA + H2O = citrate + CoA + H(+) [RHEA:16845]
  propanoyl-CoA + oxaloacetate + H2O = (2S,3S)-2-methylcitrate + CoA + H(+) [RHEA:23780]
Step 2 of 2: aconitate hydratase (EC 4.2.1.3); 2-methylisocitrate dehydratase (EC 4.2.1.99). Genes: BTA35_0206440 (A0A1T1HCV7)
  citrate = D-threo-isocitrate [RHEA:10336]
  (2S,3R)-3-hydroxybutane-1,2,3-tricarboxylate = 2-methyl-cis-aconitate + H2O [RHEA:17941]

Not placed at a step:
Other members. Genes: BTA35_0202225 (A0A1T1HEX4)
